RNA biosynthesis > organelle machinery > RNA polymerase activities > plastid-encoded RNA polymerase (PEP) complex > core components
Oryza sativa ssp. indica, MapMan bin assignment (PLAZA 5.0)

Identifier: 15.6.1.2.1
Parent bin: RNA biosynthesis > organelle machinery > RNA polymerase activities > plastid-encoded RNA polymerase (PEP) complex
Child terms with annotated genes: RNA biosynthesis > organelle machinery > RNA polymerase activities > plastid-encoded RNA polymerase (PEP) complex > core components > core component RpoA (1); RNA biosynthesis > organelle machinery > RNA polymerase activities > plastid-encoded RNA polymerase (PEP) complex > core components > core component RpoC1 (1); RNA biosynthesis > organelle machinery > RNA polymerase activities > plastid-encoded RNA polymerase (PEP) complex > core components > core component RpoC2 (2)

RNA biosynthesis > organelle machinery > RNA polymerase activities > plastid-encoded RNA polymerase (PEP) complex > core components > core component RpoA (1):
- OsR498G1119584300.01

RNA biosynthesis > organelle machinery > RNA polymerase activities > plastid-encoded RNA polymerase (PEP) complex > core components > core component RpoC1 (1):
- OsR498G0305963100.01

RNA biosynthesis > organelle machinery > RNA polymerase activities > plastid-encoded RNA polymerase (PEP) complex > core components > core component RpoC2 (2):
- OsR498G0407986600.01
- OsR498G0510352500.01
